Pathway: Steroid biosynthesis - Notechis scutatus (mainland tiger snake)
KEGG pathway nss00100
Organism: Notechis scutatus (mainland tiger snake) (Eukaryotes > Animals > Reptiles > Squamata)
Genes are placed on KEGG's reference pathway by orthology. The organism may not use every step.
Class: Metabolism > Lipid metabolism

## Cholecalciferol biosynthesis (module M00103, complete in this genome)
(1) 7-Dehydrocholesterol => Vitamin D3. 7-Dehydrocholesterol + hn <=> Vitamin D3 (R03311). Non-enzymatic.
(2) Vitamin D3 => Calcidiol. Calcidiol + [Oxidized NADPH---hemoprotein reductase] + H2O <=> Vitamin D3 + [Reduced NADPH---hemoprotein reductase] + Oxygen (R03611, EC 1.14.14.24). Catalysed by vitamin D 25-hydroxylase: CYP2R1 (113412480).
(3) Calcidiol => Calcitriol. Calcidiol + 2 Reduced adrenal ferredoxin + 2 H+ + Oxygen <=> Calcitriol + Oxidized adrenal ferredoxin + H2O (R03610, EC 1.14.15.18). Catalysed by calcidiol 1-monooxygenase (25-hydroxyvitamin D3 1alpha-hydroxylase): CYP27B1 (113418481).

## Cholesterol biosynthesis, FPP => cholesterol (module M00101, partly present)
(1) trans,trans-Farnesyl diphosphate => Presqualene diphosphate. 2 trans,trans-Farnesyl diphosphate <=> Diphosphate + Presqualene diphosphate (R00702, EC 2.5.1.21). Catalysed by farnesyl-diphosphate farnesyltransferase: FDFT1 (113424353).
(2) Presqualene diphosphate => Squalene. Presqualene diphosphate + NADPH + H+ <=> Diphosphate + Squalene + NADP+ (R02872, EC 2.5.1.21). Catalysed by farnesyl-diphosphate farnesyltransferase: FDFT1.
(3) Squalene => (S)-2,3-Epoxysqualene. Squalene + Oxygen + [Reduced NADPH---hemoprotein reductase] <=> (S)-2,3-Epoxysqualene + [Oxidized NADPH---hemoprotein reductase] + H2O (R02874, EC 1.14.14.17). Catalysed by squalene monooxygenase: SQLE (113419630).
(4) (S)-2,3-Epoxysqualene <=> Lanosterol (R03199, EC 5.4.99.7). Catalysed by lanosterol synthase: 113410919, LSS (113419569).
(5) Lanosterol => 4,4-Dimethyl-5alpha-cholesta-8,14,24-trien-3beta-ol. Lanosterol + 3 [Reduced NADPH---hemoprotein reductase] + 3 Oxygen <=> 4,4-Dimethyl-5alpha-cholesta-8,14,24-trien-3beta-ol + Formate + 3 [Oxidized NADPH---hemoprotein reductase] + 4 H2O (R05640, EC 1.14.14.154). Catalysed by sterol 14alpha-demethylase: CYP51A1 (113425906).
(6) 4,4-Dimethyl-5alpha-cholesta-8,14,24-trien-3beta-ol => 14-Demethyllanosterol. 14-Demethyllanosterol + NADP+ <=> 4,4-Dimethyl-5alpha-cholesta-8,14,24-trien-3beta-ol + NADPH + H+ (R05639, EC 1.3.1.70). Catalysed by Delta14-sterol reductase: TM7SF2 (113423843); Delta14-sterol reductase (lamin-B receptor): LBR (113421674).
(7) 14-Demethyllanosterol => 4alpha-Methylzymosterol-4-carboxylate. Reaction R07509. No gene is listed for this step.
(8) 4alpha-Methylzymosterol-4-carboxylate => 3-Keto-4-methylzymosterol. 4alpha-Methylzymosterol-4-carboxylate + NADP+ <=> 3-Keto-4-methylzymosterol + NADPH + H+ + CO2 (R07494, EC 1.1.1.170). Catalysed by sterol-4alpha-carboxylate 3-dehydrogenase (decarboxylating): NSDHL (113416655).
(9) 3-Keto-4-methylzymosterol => 4alpha-Methylzymosterol. Reaction R07495. No gene is listed for this step.
(10) 4alpha-Methylzymosterol => 4alpha-Carboxy-5alpha-cholesta-8,24-dien-3beta-ol. Reaction R12403. No gene is listed for this step.
(11) 4alpha-Carboxy-5alpha-cholesta-8,24-dien-3beta-ol => Zymosterone. 4alpha-Carboxy-5alpha-cholesta-8,24-dien-3beta-ol + NADP+ <=> Zymosterone + NADPH + H+ + CO2 (R12404, EC 1.1.1.170). Catalysed by sterol-4alpha-carboxylate 3-dehydrogenase (decarboxylating): NSDHL.
(12) Zymosterone => Zymosterol. Reaction R12405. No gene is listed for this step.
(13) Zymosterol <=> 5alpha-Cholest-8-en-3beta-ol. Zymosterol + NADPH + H+ <=> 5alpha-Cholest-8-en-3beta-ol + NADP+ (R07498, EC 1.3.1.72). Catalysed by Delta24-sterol reductase: DHCR24 (113411054).
(14) 5alpha-Cholest-8-en-3beta-ol => Lathosterol. Lathosterol <=> 5alpha-Cholest-8-en-3beta-ol (R03353, EC 5.3.3.5). Catalysed by cholestenol Delta-isomerase: 113417779, EBP (113417784).
(15) Lathosterol => 7-Dehydrocholesterol. Lathosterol + 2 Ferrocytochrome b5 + Oxygen + 2 H+ <=> 7-Dehydrocholesterol + 2 Ferricytochrome b5 + 2 H2O (R07215, EC 1.14.19.20). Catalysed by Delta7-sterol 5-desaturase: SC5D (113421504).
(16) 7-Dehydrocholesterol => Cholesterol. Cholesterol + NAD+ <=> 7-Dehydrocholesterol + NADH + H+ (R01451, EC 1.3.1.21). Catalysed by 7-dehydrocholesterol reductase: DHCR7 (113410263). Alternatively: Cholesterol + NADP+ <=> 7-Dehydrocholesterol + NADPH + H+ (R01456, EC 1.3.1.21). Catalysed by 7-dehydrocholesterol reductase: DHCR7.

## Further reactions
- Obtusifoliol => 4alpha-Methyl-5alpha-ergosta-8,14,24(28)-trien-3beta-ol. Obtusifoliol + 3 [Reduced NADPH---hemoprotein reductase] + 3 Oxygen <=> 4alpha-Methyl-5alpha-ergosta-8,14,24(28)-trien-3beta-ol + Formate + 3 [Oxidized NADPH---hemoprotein reductase] + 4 H2O (R05731, EC 1.14.14.154). Catalysed by sterol 14alpha-demethylase: CYP51A1.
- 4alpha-Methyl-5alpha-ergosta-8,14,24(28)-trien-3beta-ol => 4alpha-Methylfecosterol. 4alpha-Methyl-5alpha-ergosta-8,14,24(28)-trien-3beta-ol + NADPH + H+ <=> 4alpha-Methylfecosterol + NADP+ (R07483, EC 1.3.1.70). Catalysed by Delta14-sterol reductase: TM7SF2.
- 4alpha-Methylfecosterol <=> 24-Methylenelophenol (R07484, EC 5.3.3.5). Catalysed by cholestenol Delta-isomerase: 113417779, EBP.
- Delta7-Avenasterol => 5-Dehydroavenasterol. Delta7-Avenasterol + 2 Ferrocytochrome b5 + Oxygen + 2 H+ <=> 5-Dehydroavenasterol + 2 Ferricytochrome b5 + 2 H2O (R07486, EC 1.14.19.20). Catalysed by Delta7-sterol 5-desaturase: SC5D.
- 5-Dehydroavenasterol <=> Isofucosterol (R07487, EC 1.3.1.21). Catalysed by 7-dehydrocholesterol reductase: DHCR7.
- Isofucosterol => beta-Sitosterol. Isofucosterol + NADPH + H+ <=> beta-Sitosterol + NADP+ (R07488, EC 1.3.1.-). Catalysed by Delta24-sterol reductase: DHCR24.
- Episterol => 5-Dehydroepisterol. Episterol + 2 Ferrocytochrome b5 + Oxygen + 2 H+ <=> 5-Dehydroepisterol + 2 Ferricytochrome b5 + 2 H2O (R07491, EC 1.14.19.20). Catalysed by Delta7-sterol 5-desaturase: SC5D.
- 5-Dehydroepisterol <=> 24-Methylenecholesterol (R07492, EC 1.3.1.21). Catalysed by 7-dehydrocholesterol reductase: DHCR7.
- 24-Methylenecholesterol => Campesterol. 24-Methylenecholesterol + NADPH + H+ <=> Campesterol + NADP+ (R07493, EC 1.3.1.-). Catalysed by Delta24-sterol reductase: DHCR24.
- Episterol => 5,7,24(28)-Ergostatrienol. Episterol + 2 Ferrocytochrome b5 + Oxygen + 2 H+ <=> 5,7,24(28)-Ergostatrienol + 2 Ferricytochrome b5 + 2 H2O (R07505). Catalysed by Delta7-sterol 5-desaturase: SC5D.
- 24-Methylenecholesterol => 24-epi-Campesterol. 24-Methylenecholesterol + NADPH + H+ <=> 24-epi-Campesterol + NADP+ (R11096, EC 1.3.1.-). Catalysed by Delta24-sterol reductase: DHCR24.
- Lanosterol <=> 24,25-Dihydrolanosterol. Lanosterol + NADPH + H+ <=> 24,25-Dihydrolanosterol + NADP+ (R03689, EC 1.3.1.72). Catalysed by Delta24-sterol reductase: DHCR24.
- Lanosterol => 4,4-Dimethyl-5alpha-cholesta-8,14,24-trien-3beta-ol. Lanosterol + 6 Reduced ferredoxin + 6 H+ + 3 Oxygen <=> 4,4-Dimethyl-5alpha-cholesta-8,14,24-trien-3beta-ol + Formate + 6 Oxidized ferredoxin + 4 H2O (R12323, EC 1.14.15.36). Catalysed by sterol 14alpha-demethylase: CYP51A1.
- 14-Demethyllanosterol <=> 4,4-Dimethyl-5alpha-cholesta-8-en-3beta-ol. 14-Demethyllanosterol + NADPH + H+ <=> 4,4-Dimethyl-5alpha-cholesta-8-en-3beta-ol + NADP+ (R07499, EC 1.3.1.72). Catalysed by Delta24-sterol reductase: DHCR24.
- Zymosterol <=> 5alpha-Cholesta-7,24-dien-3beta-ol (R04804, EC 5.3.3.5). Catalysed by cholestenol Delta-isomerase: 113417779, EBP.
- 7-Dehydrodesmosterol <=> 7-Dehydrocholesterol. 7-Dehydrodesmosterol + NADPH + H+ <=> 7-Dehydrocholesterol + NADP+ (R07507, EC 1.3.1.72). Catalysed by Delta24-sterol reductase: DHCR24.
- Lathosterol <=> 5alpha-Cholesta-7,24-dien-3beta-ol. Lathosterol + NADP+ <=> 5alpha-Cholesta-7,24-dien-3beta-ol + NADPH + H+ (R05703, EC 1.3.1.72). Catalysed by Delta24-sterol reductase: DHCR24.
- Cholesterol <=> Desmosterol. Cholesterol + NADP+ <=> Desmosterol + H+ + NADPH (R01457, EC 1.3.1.72). Catalysed by Delta24-sterol reductase: DHCR24.
- Cholesterol <=> Cholesterol ester. Acyl-CoA + Cholesterol <=> CoA + Cholesterol ester (R01461, EC 2.3.1.26). Catalysed by sterol O-acyltransferase: SOAT1 (113413156), SOAT2 (113416199), 113428273.
- Cholesterol ester => Cholesterol. Cholesterol ester + H2O <=> Cholesterol + Fatty acid (R01462, EC 3.1.1.13). Catalysed by lysosomal acid lipase/cholesteryl ester hydrolase: 113424876, 113425158, 113430077; bile salt-stimulated lipase: CEL (113425243).
- Calcidiol => Secalciferol. Calcidiol + 2 Reduced adrenal ferredoxin + 2 H+ + Oxygen <=> Secalciferol + 2 Oxidized adrenal ferredoxin + H2O (R09516, EC 1.14.15.16). Catalysed by vitamin D3 24-hydroxylase: CYP24A1 (113410403).
- Calcitriol => Calcitetrol. Calcitriol + 2 Reduced adrenal ferredoxin + 2 H+ + Oxygen <=> Calcitetrol + 2 Oxidized adrenal ferredoxin + H2O (R09515, EC 1.14.15.16). Catalysed by vitamin D3 24-hydroxylase: CYP24A1.

## Modules complete in this genome
- Cholecalciferol biosynthesis (M00103)
